DTDP-L-rhamnose biosynthesis in Paludibacter propionicigenes WB4

Class: Carbohydrate biosynthesis. Proteins placed by automatic annotation (unreviewed entries).

Member: dTDP-4-dehydrorhamnose 3,5-epimerase (EC 5.1.3.13). Genes: Palpr_0412 (E4T1H8), Palpr_1217 (E4T3S0)
  dTDP-4-dehydro-6-deoxy-alpha-D-glucose = dTDP-4-dehydro-beta-L-rhamnose [RHEA:16969]
Member: dTDP-4-dehydrorhamnose reductase (EC 1.1.1.133). Genes: Palpr_0413 (E4T1H9), Palpr_1216 (E4T3R9)
  dTDP-beta-L-rhamnose + NADP(+) = dTDP-4-dehydro-beta-L-rhamnose + NADPH + H(+) [RHEA:21796]
